CTP biosynthesis via salvage pathway in Bacteroides reticulotermitis JCM 10512

Class: Pyrimidine metabolism. Proteins placed by automatic annotation (unreviewed entries).

Sub-pathway: CTP from cytidine
Step 1 of 3: uridine/cytidine kinase (EC 2.7.1.48). Genes: udk (JCM10512_1261, W4UQX5)
  uridine + ATP = UMP + ADP + H(+) [RHEA:16825]
  cytidine + ATP = CMP + ADP + H(+) [RHEA:24674]
